GDP-alpha-D-mannose biosynthesis in Sphingomonas jinjuensis

Class: Nucleotide-sugar biosynthesis. Proteins placed by automatic annotation (unreviewed entries).

Other members. Genes: GGQ80_001190 (A0A840FH27)
